DTTP biosynthesis in Chitinophaga agrisoli

Class: Pyrimidine metabolism. Proteins placed by automatic annotation (unreviewed entries).

Member: thymidylate synthase (EC 2.1.1.45). Genes: thyA (F0L74_14850, A0A5B2VXE4)
  dUMP + (6R)-5,10-methylene-5,6,7,8-tetrahydrofolate = 7,8-dihydrofolate + dTMP [RHEA:12104]
